CMP-3-deoxy-D-manno-octulosonate biosynthesis in Pontibacter oryzae

Class: Nucleotide-sugar biosynthesis. Proteins placed by automatic annotation (unreviewed entries).

Sub-pathway: CMP-3-deoxy-D-manno-octulosonate from 3-deoxy-D-manno-octulosonate and CTP
Step 1 of 1: 3-deoxy-manno-octulosonate cytidylyltransferase (EC 2.7.7.38). Genes: kdsB (D1627_15065, A0A399RWP5)
  3-deoxy-alpha-D-manno-oct-2-ulosonate + CTP = CMP-3-deoxy-beta-D-manno-octulosonate + diphosphate [RHEA:23448]
